Organism: Rattus norvegicus (translated from human by orthology)
Evidence: text mining, prediction, high-throughput screens or automatic expansion of pathway diagrams; not curated as such by hand

Text-mined or predicted regulation:
1. Transcription factors without a cited paper, each regulates transcription of [this gene product]: Ets1, Fos [PAZAR, DoRothEA confidence D]; Nfe2, Usf2 [ENCODE-proximal]; Spi1 [ARACNe-GTEx, PAZAR, DoRothEA confidence D]

Target: A6IVG1
Identifier: A6IVG1